One subsystem of AGORA2 Ruminiclostridium thermocellum ATCC 27405, a genome-scale metabolic model of Ruminiclostridium thermocellum ATCC 27405, version 2.01: 3 reactions and 8 genes.

reaction | equation | compartment | EC | gene rule | PMID
UTP-Glucose-1-Phosphate Uridylyltransferase | D-Glucose 1-phosphate + H+ + UTP ⇌ Diphosphate + UDPglucose | cytosol | 2.7.7.9 | galU [CTHE_RS11355] | -
UDPglucose 4-Epimerase | UDPglucose ⇌ UDP-D-galactose(2-) | cytosol | 5.1.3.2 | CTHE_RS13355 or CTHE_RS11550 or galE [CTHE_RS00960] or CTHE_RS13795 | -
b-galactosidase | H2O + Lactose → D-Galactose + D-glucose | cytosol | 3.2.1.23 | CTHE_RS11415 or CTHE_RS07405 or CTHE_RS11445 | -

Genes: galU, CTHE_RS11415, CTHE_RS07405, CTHE_RS11445, CTHE_RS13355, CTHE_RS11550, galE, CTHE_RS13795

Subsystem: Galactose metabolism